Organism: Glycine max
Source: MapMan bin assignment (MapMan store resource 533)

Genes assigned to this bin (1):
- ndhD (NADH dehydrogenase subunit 4)

MapMan bin: Photosynthesis > photophosphorylation > chlororespiration > NADH dehydrogenase-like (NDH) complex > membrane subcomplex M > component NdhD
Identifier: 1.1.8.1.1.4
Parent bin: Photosynthesis > photophosphorylation > chlororespiration > NADH dehydrogenase-like (NDH) complex > membrane subcomplex M
